Phosphatidylglycerol biosynthesis in Fusarium gaditjirri

Class: Phospholipid metabolism. Proteins placed by automatic annotation (unreviewed entries).

Sub-pathway: phosphatidylglycerol from CDP-diacylglycerol
Step 1 of 2: CDP-diacylglycerol--glycerol-3-phosphate 1-phosphatidyltransferase (EC 2.7.8.5). Genes: FGADI_8840 (A0A8H4T1Q1)
  a CDP-1,2-diacyl-sn-glycerol + sn-glycerol 3-phosphate = a 1,2-diacyl-sn-glycero-3-phospho-(1'-sn-glycero-3'-phosphate) + CMP + H(+) [RHEA:12593]
